Organism: Lotus japonicus
Source: MapMan bin assignment (MapMan store resource 543)

Genes assigned to this bin (1):
- lotjagi1g1v0088200

MapMan bin: Cell wall organisation > cutin and suberin > cuticular lipid formation > monoacylglyceryl ester monomer biosynthesis > suberin sn-glycerol-3-phosphate acyltransferase
Identifier: 21.9.1.5.2
Parent bin: Cell wall organisation > cutin and suberin > cuticular lipid formation > monoacylglyceryl ester monomer biosynthesis
